Exchange and demand reactions in Paraburkholderia caballeronis TNe 841
Subsystem of EMBL GEMs Paraburkholderia caballeronis TNe 841, a genome-scale metabolic model of Paraburkholderia caballeronis TNe 841. It holds 240 reactions.

Boundary reactions, extracellular space, both ways: (R)-Propane-1,2-diol; D-Glucose; H2O; 2,3-diaminopropionate; H+; 3,4-Dihydroxybenzoate; 3,4-Dihydroxyphenylacetaldehyde; L-Leucine; 3 Hydroxyphenylacetic acid; 3-Hydroxypropanoate; L-alanine-D-glutamate-meso-2,6-diaminoheptanedioate; 4-Hydroxybenzaldehyde; 4-Hydroxybenzoate; L-Alanine; Chloride; L-alanine-D-glutamate-meso-2,6-diaminoheptanedioate-D-alanine; 5-Dehydro-D-gluconate; L-Arabinose; 4-Aminobutanoate; Acetoacetate; Acetaldehyde; N-Acetyl-D-glucosamine; Acetate; Choline; N-Acetylneuraminate; Phosphate; O-Acetyl-L-serine; R Acetoin; Ammonium; Adenine; Acetamide; Agmatine; 2-Oxoglutarate; L-Malate; D-Alanyl-D-alanine; L-Asparagine; L-Cysteine; D-Alanine; L-Glutamine; Glycine; L-Serine; L-Threonine; L-Arginine; Allantoin; Cys-Gly; Maltose; Maltotriose; N-Acetyl-D-glucosamine(anhydrous)N-Acetylmuramic acid; D Arabinose; Fe3+; L-Lysine; Ornithine; L-Aspartate; L-Phenylalanine; Arsenite; Arsenate; Potassium; L-Proline; Beta-Alanine; Cellobiose; Methanol; R R 2 3 Butanediol; Butanol; Butanesulfonate; Butanesulfonate; Butyrate (n-C4:0); Benzyl alcohol; Benzoate; Calcium; 1,5-Diaminopentane; N,N'-diacetylchitobiose; Citrate; Magnesium; Mn2+; Co2+; Zinc; Succinate; Formate; Cold adapted KDO(2)-lipid (A); Oxalate; CO2; L-Carnitine; Cytosine; Crotonobetaine; Cu2+; Cu+; Cyanate; O2; D-Cysteine; L-Glutamate; Cytidine; Decanoate (n-C10:0); 2-Dehydro-3-deoxy-D-gluconate; Dihydroxyacetone; D-Lactate; Dimethyl sulfide; Dimethyl sulfoxide; Dopamine; 1-deoxy-D-xylulose; D-Galacturonate; Ethanolamine; Ethanesulfonate; Ethanesulfonate; Ethanol; H2; Formaldehyde; Fe2+; Enterochelin; Fe-enterobactin; Formamide; Folate; D-Fructose; D-Fructuronate; Fumarate; Sn-Glycero-3-phosphocholine; Sn-Glycero-3-phosphoethanolamine; Glycerophosphoglycerol; Sn-Glycero-3-phospho-1-inositol; Glycerophosphoserine; D-Galactose; Beta D-Galactose; L-Galactonate; D-Galactonate; D Galactarate; D-Galactarate; Reduced glutathione; D-Gluconate; D-Glucarate; D-Glucuronate; Beta-1,3/1,4-glucan (Barley, n=6, Glc beta1->3,4 Glc); Beta-1,3/1,4-glucan (Barley, n=4, Glc beta1->3,4 Glc); Glycerol 3-phosphate; Glycine betaine; Glycerol 2-phosphate; (R)-Glycerate; Glycolate; Glycerol; 4-Amino-4-deoxy-L-arabinose modified core oligosaccharide lipid A (G. metallireducens, variant 1); Oxidized glutathione; Hydrogen peroxide; Guanine; Hydrogen sulfide; 3-hydroxycinnamic acid; Hexanesulfonate; L-Histidine; L-Homoserine; 4-Hydroxyphenylacetate; 3-(3-hydroxy-phenyl)propionate; Hypoxanthine; Hexanoate (n-C6:0).
Boundary reactions, extracellular space, both ways: Taurine; Isocitrate; Indole 3 acetaldehyde; L-Isoleucine; Indole; Myo-Inositol; Isethionic acid; Isethionate; KDO(2)-lipid IV(A); Lactose; L-Cysteate; KDO(2)-lipid (A); L-Lactate; Laminaribiose; D-Malate; Maltohexaose; Melibiose; L-Methionine; S-Methyl-L-methionine; Molybdate; Undecaprenyl diphosphate; Methanesulfonate; M-Xylene; Nitrous oxide; Nicotinate; NMN; Nitrite; Nitrate; Nitric oxide; Oxaloacetate; Undecaprenyl diphosphate galactose-rhamnose-mannose-abequose-acetyl; Octanoate (n-C8:0); Orotate; Phenylacetaldehyde; Phenylacetic acid; Phthiocerol dimycocerosate A (Mtb); (R)-Pantothenate; Propionate (n-C3:0); Phenylpropanoate; L-Prolinylglycine; Putrescine; P-methyltoluene; Pyridoxamine; Pyruvate; Quinate; Sulfate; Urate; L-Tryptophan; L-Tyrosine; L-Valine; Raffinose; Ribitol; Spermidine; Urea; D-Ribose; Salmochelin-S4; D-Sorbitol; Shikimate; Sulfite; Sulfur; Sucrose; Sulfoacetate; Sulfoacetate; D-tartrate; L-tartrate; Tetrathionate; Thymidine; Trimethylamine; Trimethylamine N-oxide; Toluene; Trehalose; Thiosulfate; Undecaprenyl phosphate; Uracil; Vanillin; Xanthine; Xanthosine; Xylan (12 backbone units, 3 glcur side chain); Xylan (4 backbone units, 1 glcur side chain); Xylan (8 backbone units, 2 glcur side chain); Xylotriose; D-Xylose; Xylobiose.
Boundary reactions, cytosol, leaves the system: 2-Octaprenyl-6-hydroxyphenol; 4-Hydroxy-benzyl alcohol; 5'-deoxyribose; Bis-molybdopterin guanine dinucleotide; Heme O; Lipoate (protein bound); Siroheme.